DNA replication in Strongyloides venezuelensis

Class: Genetic information processing. Proteins placed by automatic annotation (unreviewed entries).

Member: ribonucleoside-diphosphate reductase (EC 1.17.4.1). Genes: A0A0K0F7T7, A0A0K0FWD8
  a 2'-deoxyribonucleoside 5'-diphosphate + [thioredoxin]-disulfide + H2O = a ribonucleoside 5'-diphosphate + [thioredoxin]-dithiol [RHEA:23252]
